# Vesicle trafficking > post-Golgi trafficking > vesicle tethering > HOPS/CORVET tethering complexes > HOPS-specific component VPS39

Organism: Eucalyptus grandis
Source: MapMan bin assignment (PLAZA 5.0)

Genes assigned to this bin (1):
- LOC104456872 (vacuolar sorting protein 39)

Identifier: 22.3.4.9.5
Parent bin: Vesicle trafficking > post-Golgi trafficking > vesicle tethering > HOPS/CORVET tethering complexes
